L-alanine degradation via dehydrogenase pathway in Streptomyces sedi

Class: Amino-acid degradation. Proteins placed by automatic annotation (unreviewed entries).

Sub-pathway: NH(3) and pyruvate from L-alanine
Step 1 of 1: alanine dehydrogenase (EC 1.4.1.1). Genes: ald (FH715_24020, A0A5C4UTP4)
  L-alanine + NAD(+) + H2O = pyruvate + NH4(+) + NADH + H(+) [RHEA:18405]
